Organism: Rhizobium rhizogenes K84. Proteins placed by automatic annotation (unreviewed entries).

Sub-pathway: (R)-pantoate from 3-methyl-2-oxobutanoate
Step 2 of 2: 2-dehydropantoate 2-reductase (EC 1.1.1.169). Genes: panE (Arad_2032, B9JDX0), Arad_14152 (B9JPE7)
  (R)-pantoate + NADP(+) = 2-dehydropantoate + NADPH + H(+) [RHEA:16233]

Pathway: (R)-pantothenate biosynthesis (cofactor biosynthesis) in Rhizobium rhizogenes K84.
